Organism: Moesziomyces antarcticus. Proteins placed by automatic annotation (unreviewed entries).

Other members. Genes: PAN0_012d4440 (A0A081CHS2), PSANT_07047 (A0A5C3FYD9), PSANT_06281 (A0A5C3FYL5)

Pathway: FMN biosynthesis (cofactor biosynthesis) in Moesziomyces antarcticus.
